Organism: Hoeflea phototrophica DFL-43. Proteins placed by automatic annotation (unreviewed entries).

Member: D-alanine--D-alanine ligase (EC 6.3.2.4). Genes: ddl (HPDFL43_13043, A9DCB5)
  2 D-alanine + ATP = D-alanyl-D-alanine + ADP + phosphate + H(+) [RHEA:11224]
Member: UDP-N-acetylmuramate dehydrogenase (EC 1.3.1.98). Genes: murB (HPDFL43_13068, A9DCC4)
  UDP-N-acetyl-alpha-D-muramate + NADP(+) = UDP-N-acetyl-3-O-(1-carboxyvinyl)-alpha-D-glucosamine + NADPH + H(+) [RHEA:12248]
Member: glutamate racemase (EC 5.1.1.3). Genes: murI (HPDFL43_09577, A9D6E0)
  L-glutamate = D-glutamate [RHEA:12813]
Member: UDP-N-acetylmuramoyl-L-alanine--D-glutamate ligase (EC 6.3.2.9). Genes: murD (HPDFL43_13088, A9DCD0)
  UDP-N-acetyl-alpha-D-muramoyl-L-alanine + D-glutamate + ATP = UDP-N-acetyl-alpha-D-muramoyl-L-alanyl-D-glutamate + ADP + phosphate + H(+) [RHEA:16429]
Member: UDP-N-acetylglucosamine 1-carboxyvinyltransferase (EC 2.5.1.7). Genes: murA (HPDFL43_21829, A9DFM7)
  phosphoenolpyruvate + UDP-N-acetyl-alpha-D-glucosamine = UDP-N-acetyl-3-O-(1-carboxyvinyl)-alpha-D-glucosamine + phosphate [RHEA:18681]
Member: UDP-N-acetylmuramate--L-alanine ligase (EC 6.3.2.8). Genes: murC (HPDFL43_13073, A9DCC6)
  UDP-N-acetyl-alpha-D-muramate + L-alanine + ATP = UDP-N-acetyl-alpha-D-muramoyl-L-alanine + ADP + phosphate + H(+) [RHEA:23372]
Member: UDP-N-acetylmuramoyl-L-alanyl-D-glutamate--2,6-diaminopimelate ligase (EC 6.3.2.13). Genes: murE (HPDFL43_13103, A9DCD5)
  UDP-N-acetyl-alpha-D-muramoyl-L-alanyl-D-glutamate + meso-2,6-diaminopimelate + ATP = UDP-N-acetyl-alpha-D-muramoyl-L-alanyl-gamma-D-glutamyl-meso-2,6-diaminopimelate + ADP + phosphate + H(+) [RHEA:23676]
Member: peptidoglycan glycosyltransferase (EC 2.4.99.28). Genes: HPDFL43_19072 (A9CV55), HPDFL43_04845 (A9D3V4), HPDFL43_06390 (A9D589), mtgA (HPDFL43_17386, A9D8C7), HPDFL43_07954 (A9D966)
  [GlcNAc-(1->4)-Mur2Ac(oyl-L-Ala-gamma-D-Glu-L-Lys-D-Ala-D-Ala)](n)-di-trans,octa-cis-undecaprenyl diphosphate + beta-D-GlcNAc-(1->4)-Mur2Ac(oyl-L-Ala-gamma-D-Glu-L-Lys-D-Ala-D-Ala)-di-trans,octa-cis-undecaprenyl diphosphate = [GlcNAc-(1->4)-Mur2Ac(oyl-L-Ala-gamma-D-Glu-L-Lys-D-Ala-D-Ala)](n+1)-di-trans,octa-cis-undecaprenyl diphosphate + di-trans,octa-cis-undecaprenyl diphosphate + H(+) [RHEA:23708]
Member: UDP-N-acetylmuramoyl-tripeptide--D-alanyl-D-alanine ligase (EC 6.3.2.10). Genes: murF (HPDFL43_13098, A9DCD3)
  D-alanyl-D-alanine + UDP-N-acetyl-alpha-D-muramoyl-L-alanyl-gamma-D-glutamyl-meso-2,6-diaminopimelate + ATP = UDP-N-acetyl-alpha-D-muramoyl-L-alanyl-gamma-D-glutamyl-meso-2,6-diaminopimeloyl-D-alanyl-D-alanine + ADP + phosphate + H(+) [RHEA:28374]
Member: phospho-N-acetylmuramoyl-pentapeptide-transferase (EC 2.7.8.13). Genes: mraY (HPDFL43_13093, A9DCD2)
  UDP-N-acetyl-alpha-D-muramoyl-L-alanyl-gamma-D-glutamyl-meso-2,6-diaminopimeloyl-D-alanyl-D-alanine + di-trans,octa-cis-undecaprenyl phosphate = di-trans,octa-cis-undecaprenyl diphospho-N-acetyl-alpha-D-muramoyl-L-alanyl-D-glutamyl-meso-2,6-diaminopimeloyl-D-alanyl-D-alanine + UMP [RHEA:28386]
Member: undecaprenyldiphospho-muramoylpentapeptide beta-N-acetylglucosaminyltransferase (EC 2.4.1.227). Genes: murG (HPDFL43_13078, A9DCC7)
  di-trans,octa-cis-undecaprenyl diphospho-N-acetyl-alpha-D-muramoyl-L-alanyl-D-glutamyl-meso-2,6-diaminopimeloyl-D-alanyl-D-alanine + UDP-N-acetyl-alpha-D-glucosamine = di-trans,octa-cis-undecaprenyl diphospho-[N-acetyl-alpha-D-glucosaminyl-(1->4)]-N-acetyl-alpha-D-muramoyl-L-alanyl-D-glutamyl-meso-2,6-diaminopimeloyl-D-alanyl-D-alanine + UDP + H(+) [RHEA:31227]
Other members. Genes: HPDFL43_18387 (A9CUC8), HPDFL43_19022 (A9CV34), murJ (HPDFL43_20012, A9CWG2), HPDFL43_02155 (A9D0A6), HPDFL43_02160 (A9D0A8), HPDFL43_04670 (A9D3Q1), HPDFL43_05525 (A9D4I7), HPDFL43_10047 (A9D6Q8), HPDFL43_10072 (A9D6R4), HPDFL43_17011 (A9D813), HPDFL43_07804 (A9D928), HPDFL43_12463 (A9DBQ7), HPDFL43_21397 (A9DGX2), HPDFL43_12303 (A9DHG2)

Pathway: peptidoglycan biosynthesis (cell wall biogenesis) in Hoeflea phototrophica DFL-43.
